One subsystem of 1206741.4 (emmamglass/ProbioticsAndWomensHealth), a genome-scale metabolic model of Nocardia concava NBRC 100430: 3 reactions and 4 genes.
The model file names no subsystems; reactions are grouped by the subsystem or pathway that their identifiers have in BiGG, VMH, KEGG or MetaCyc, so a group may be only a fragment of its pathway.
Identifiers like strc:AA958_19955 are KEGG genes, often of other species, which seem to stand in for this genome's matching genes.

reaction | equation | compartment | EC | gene rule | PMID
acetyl-CoA:demethylphosphinothricin N-acetyltransferase | Demethylphosphinothricin + Acetyl-CoA <-> CoA + H+ + N-Adpt | cytosol | 2.3.1.-, 2.3.1.183 | strc:AA958_19955 | -
N-acetyldemethylphosphinothricin:L-alanine:L-alanine ligase(AMP-forming) | N-Adpt + H2O + 3 ATP + 2 L-Alanine <-> N-Acetyldemethylphosphinothricin tripeptide + 3 PPi + 3 AMP + 6 H+ | cytosol | - | ag:CAJ14037 or ag:CAJ14039 | -
Phosphonoacetate phosphonohydrolase | Fosfonet + H2O -> Phosphate + Acetate + H+ | cytosol | 3.11.1.2 | dea:FPZ08_14935 | -

Subsystem: Phosphonate and phosphinate metabolism